Pathway: One carbon pool by folate - Pyricularia grisea
KEGG pathway pgri00670
Organism: Pyricularia grisea (Eukaryotes > Fungi > Ascomycetes > Sordariomycetes)
Projected from a reference pathway through KEGG orthologs, so not all of it need apply to this organism.
Class: Metabolism > Metabolism of cofactors and vitamins

C1-unit interconversion, eukaryotes (module M00141, complete in this genome):
1) Tetrahydrofolate <=> 5,10-Methylenetetrahydrofolate. 5,10-Methylenetetrahydrofolate + Glycine + H2O <=> Tetrahydrofolate + L-Serine (R00945, EC 2.1.2.1). Catalysed by glycine hydroxymethyltransferase: PgNI_08348, PgNI_02913.
2) 5,10-Methylenetetrahydrofolate <=> 5,10-Methenyltetrahydrofolate. 5,10-Methylenetetrahydrofolate + NADP+ <=> 5,10-Methenyltetrahydrofolate + NADPH (R01220, EC 1.5.1.5). Catalysed by methylenetetrahydrofolate dehydrogenase (NADP+) / methenyltetrahydrofolate cyclohydrolase / formyltetrahydrofolate synthetase: PgNI_08232. Alternatively: 5,10-Methylenetetrahydrofolate + NAD+ <=> 5,10-Methenyltetrahydrofolate + NADH (R01218, EC 1.5.1.15). Catalysed by methylenetetrahydrofolate dehydrogenase (NAD+): PgNI_04998.
3) 5,10-Methenyltetrahydrofolate <=> 10-Formyltetrahydrofolate. 5,10-Methenyltetrahydrofolate + H2O <=> 10-Formyltetrahydrofolate + H+ (R01655, EC 3.5.4.9). Catalysed by methylenetetrahydrofolate dehydrogenase (NADP+) / methenyltetrahydrofolate cyclohydrolase / formyltetrahydrofolate synthetase: PgNI_08232.
4) 10-Formyltetrahydrofolate <=> Tetrahydrofolate. Tetrahydrofolate + Formate + ATP <=> ADP + Orthophosphate + 10-Formyltetrahydrofolate (R00943, EC 6.3.4.3). Catalysed by methylenetetrahydrofolate dehydrogenase (NADP+) / methenyltetrahydrofolate cyclohydrolase / formyltetrahydrofolate synthetase: PgNI_08232.

Further reactions:
* Tetrahydrofolate <=> 5,10-Methylenetetrahydrofolate. [Protein]-S8-aminomethyldihydrolipoyllysine + Tetrahydrofolate <=> Dihydrolipoylprotein + 5,10-Methylenetetrahydrofolate + Ammonia (R04125, EC 2.1.2.10). Catalysed by glycine cleavage system T protein (aminomethyltransferase): PgNI_04677.
* 5,10-Methylenetetrahydrofolate => 5-Methyltetrahydrofolate. 5-Methyltetrahydrofolate + NADP+ <=> 5,10-Methylenetetrahydrofolate + NADPH + H+ (R01224, EC 1.5.1.53). Catalysed by methylenetetrahydrofolate reductase (NADPH): PgNI_03394, PgNI_03764.
* 5,10-Methylenetetrahydrofolate <=> Dihydrofolate. dUMP + 5,10-Methylenetetrahydrofolate <=> Dihydrofolate + dTMP (R02101, EC 2.1.1.45). Catalysed by thymidylate synthase: PgNI_04879.
* Dihydrofolate <=> Tetrahydrofolate. Tetrahydrofolate + NAD+ <=> Dihydrofolate + NADH + H+ (R00936, EC 1.5.1.3). Catalysed by dihydrofolate reductase: PgNI_04592.
* Dihydrofolate <=> Tetrahydrofolate. Tetrahydrofolate + NADP+ <=> Dihydrofolate + NADPH + H+ (R00939, EC 1.5.1.3). Catalysed by dihydrofolate reductase: PgNI_04592.
* 5,10-Methenyltetrahydrofolate => Folinic acid. Folinic acid <=> 5,10-Methenyltetrahydrofolate + H2O (R02300, EC 2.1.2.10). Catalysed by glycine cleavage system T protein (aminomethyltransferase): PgNI_04677.
* Folinic acid => 5,10-Methenyltetrahydrofolate. ATP + Folinic acid + H+ <=> ADP + Orthophosphate + 5,10-Methenyltetrahydrofolate (R02301, EC 6.3.3.2). Catalysed by 5-formyltetrahydrofolate cyclo-ligase: PgNI_04065.
* 5,10-Methenyltetrahydrofolate => Tetrahydrofolate. 5'-Phosphoribosylglycinamide + 5,10-Methenyltetrahydrofolate + H2O <=> 5'-Phosphoribosyl-N-formylglycinamide + Tetrahydrofolate (R04326, EC 2.1.2.2). Catalysed by phosphoribosylglycinamide formyltransferase: PgNI_03040.
* 10-Formyltetrahydrofolate => Tetrahydrofolate. 10-Formyltetrahydrofolate + H2O <=> Formate + Tetrahydrofolate (R00944, EC 3.5.1.10). Catalysed by formyltetrahydrofolate deformylase: PgNI_03566.
* 10-Formyltetrahydrofolate => Tetrahydrofolate. L-Methionyl-tRNA + 10-Formyltetrahydrofolate <=> Tetrahydrofolate + N-Formylmethionyl-tRNA (R03940, EC 2.1.2.9). Catalysed by methionyl-tRNA formyltransferase: PgNI_08515.
* 10-Formyltetrahydrofolate <=> Tetrahydrofolate. 10-Formyltetrahydrofolate + 5'-Phosphoribosylglycinamide <=> Tetrahydrofolate + 5'-Phosphoribosyl-N-formylglycinamide (R04325, EC 2.1.2.2). Catalysed by phosphoribosylglycinamide formyltransferase: PgNI_03040.
* 10-Formyltetrahydrofolate <=> Tetrahydrofolate. 10-Formyltetrahydrofolate + 1-(5'-Phosphoribosyl)-5-amino-4-imidazolecarboxamide <=> Tetrahydrofolate + 1-(5'-Phosphoribosyl)-5-formamido-4-imidazolecarboxamide (R04560, EC 2.1.2.3). Catalysed by phosphoribosylaminoimidazolecarboxamide formyltransferase / IMP cyclohydrolase: PgNI_04903.
* Folate => Tetrahydrofolate. Tetrahydrofolate + 2 NAD+ <=> Folate + 2 NADH + 2 H+ (R00937, EC 1.5.1.3). Catalysed by dihydrofolate reductase: PgNI_04592.
* Folate => Tetrahydrofolate. Tetrahydrofolate + 2 NADP+ <=> Folate + 2 NADPH + 2 H+ (R00940, EC 1.5.1.3). Catalysed by dihydrofolate reductase: PgNI_04592.
* Folate <=> Dihydrofolate. Dihydrofolate + NAD+ <=> Folate + NADH + H+ (R02235, EC 1.5.1.3). Catalysed by dihydrofolate reductase: PgNI_04592.
* Folate <=> Dihydrofolate. Dihydrofolate + NADP+ <=> Folate + NADPH + H+ (R02236, EC 1.5.1.3). Catalysed by dihydrofolate reductase: PgNI_04592.

Modules complete in this genome:
* Methionine degradation (M00035)
* C1-unit interconversion, eukaryotes (M00141)
* Cysteine biosynthesis, homocysteine + serine => cysteine (M00338)
* Glycine cleavage system (M00621)
